Organism: Capsella rubella
Source: PlantRegMap
Method: promoter motif matches that lie in conserved elements or pass the FunTFBS conservation filter

Targets with a functional binding site (FunTFBS) (52):
Carubv10001701m.g, Carubv10028132m.g, Carubv10002728m.g, Carubv10027205m.g, Carubv10022175m.g, Carubv10001825m.g, Carubv10022374m.g, Carubv10027914m.g, Carubv10026709m.g, Carubv10022933m.g, Carubv10001956m.g, Carubv10013250m.g, Carubv10002496m.g, Carubv10007783m.g, Carubv10005497m.g, Carubv10008692m.g, Carubv10004258m.g, Carubv10008786m.g, Carubv10017349m.g, Carubv10027759m.g, Carubv10014782m.g, Carubv10011463m.g, Carubv10027216m.g, Carubv10010616m.g, Carubv10013554m.g,
Carubv10002282m.g, Carubv10027069m.g, Carubv10023227m.g, Carubv10020294m.g, Carubv10027182m.g, Carubv10026323m.g, Carubv10003660m.g, Carubv10014598m.g, Carubv10014426m.g, Carubv10002454m.g, Carubv10015052m.g, Carubv10024609m.g, Carubv10004917m.g, Carubv10020130m.g, Carubv10002611m.g, Carubv10015711m.g, Carubv10010395m.g, Carubv10010139m.g, Carubv10015102m.g, Carubv10004525m.g, Carubv10010362m.g, Carubv10020552m.g, Carubv10016566m.g, Carubv10002380m.g, Carubv10004720m.g,
Carubv10027178m.g, Carubv10011461m.g

Targets with a motif in a conserved element (240):
Carubv10018110m.g, Carubv10026717m.g, Carubv10017279m.g, Carubv10024523m.g, Carubv10024067m.g, Carubv10027950m.g, Carubv10005042m.g, Carubv10013971m.g, Carubv10005661m.g, Carubv10010377m.g, Carubv10003711m.g, Carubv10024086m.g, Carubv10010706m.g, Carubv10007232m.g, Carubv10019444m.g, Carubv10001570m.g, Carubv10009029m.g, Carubv10001227m.g, Carubv10023624m.g, Carubv10017487m.g, Carubv10010574m.g, Carubv10015700m.g, Carubv10008468m.g, Carubv10007995m.g, Carubv10017176m.g,
Carubv10009762m.g, Carubv10014676m.g, Carubv10001147m.g, Carubv10007612m.g, Carubv10003267m.g, Carubv10001247m.g, Carubv10022623m.g, Carubv10005928m.g, Carubv10025940m.g, Carubv10009674m.g, Carubv10000591m.g, Carubv10019394m.g, Carubv10009945m.g, Carubv10028253m.g, Carubv10013257m.g, Carubv10023556m.g, Carubv10015191m.g, Carubv10025652m.g, Carubv10007315m.g, Carubv10014046m.g, Carubv10004859m.g, Carubv10014494m.g, Carubv10015480m.g, Carubv10028619m.g, Carubv10005362m.g,
Carubv10018151m.g, Carubv10015336m.g, Carubv10022548m.g, Carubv10000600m.g, Carubv10010716m.g, Carubv10005780m.g, Carubv10002234m.g, Carubv10027758m.g, Carubv10024628m.g, Carubv10011538m.g, Carubv10016301m.g, Carubv10014033m.g, Carubv10025377m.g, Carubv10011605m.g, Carubv10018492m.g, Carubv10009657m.g, Carubv10015176m.g, Carubv10027042m.g, Carubv10014256m.g, Carubv10028158m.g, Carubv10007256m.g, Carubv10005079m.g, Carubv10023151m.g, Carubv10004098m.g, Carubv10023868m.g,
Carubv10018894m.g, Carubv10010280m.g, Carubv10026312m.g, Carubv10020933m.g, Carubv10004648m.g, Carubv10001435m.g, Carubv10022776m.g, Carubv10021786m.g, Carubv10009676m.g, Carubv10022942m.g, Carubv10007615m.g, Carubv10005370m.g, Carubv10010529m.g, Carubv10005333m.g, Carubv10024104m.g, Carubv10012912m.g, Carubv10020834m.g, Carubv10013395m.g, Carubv10003389m.g, Carubv10008144m.g, Carubv10024937m.g, Carubv10022748m.g, Carubv10022088m.g, Carubv10020775m.g, Carubv10018246m.g,
Carubv10013779m.g, Carubv10010974m.g, Carubv10010862m.g, Carubv10023629m.g, Carubv10004578m.g, Carubv10002441m.g, Carubv10005819m.g, Carubv10011936m.g, Carubv10007803m.g, Carubv10014506m.g, Carubv10010356m.g, Carubv10014166m.g, Carubv10027943m.g, Carubv10012955m.g, Carubv10022393m.g, Carubv10022459m.g, Carubv10008743m.g, Carubv10025265m.g, Carubv10012234m.g, Carubv10015724m.g, Carubv10015865m.g, Carubv10019560m.g, Carubv10027056m.g, Carubv10011616m.g, Carubv10009905m.g,
Carubv10025976m.g, Carubv10005763m.g, Carubv10011206m.g, Carubv10021480m.g, Carubv10006709m.g, Carubv10013289m.g, Carubv10004879m.g, Carubv10011762m.g, Carubv10016692m.g, Carubv10022806m.g, Carubv10012929m.g, Carubv10020022m.g, Carubv10027096m.g, Carubv10005640m.g, Carubv10001381m.g, Carubv10024972m.g, Carubv10013814m.g, Carubv10004553m.g, Carubv10027156m.g, Carubv10025880m.g, Carubv10026708m.g, Carubv10027134m.g, Carubv10026297m.g, Carubv10014507m.g, Carubv10026268m.g,
Carubv10022954m.g, Carubv10012860m.g, Carubv10012998m.g, Carubv10016492m.g, Carubv10003931m.g, Carubv10025629m.g, Carubv10028384m.g, Carubv10007498m.g, Carubv10010453m.g, Carubv10020671m.g, Carubv10026978m.g, Carubv10001931m.g, Carubv10014979m.g, Carubv10022781m.g, Carubv10005994m.g, Carubv10004845m.g, Carubv10001555m.g, Carubv10009960m.g, Carubv10026370m.g, Carubv10011167m.g, Carubv10015806m.g, Carubv10010694m.g, Carubv10027753m.g, Carubv10006267m.g, Carubv10021265m.g,
Carubv10026888m.g, Carubv10025547m.g, Carubv10008235m.g, Carubv10019431m.g, Carubv10019876m.g, Carubv10026425m.g, Carubv10006670m.g, Carubv10013260m.g, Carubv10000595m.g, Carubv10012227m.g, Carubv10017541m.g, Carubv10012904m.g, Carubv10008943m.g, Carubv10013229m.g, Carubv10006472m.g, Carubv10023568m.g, Carubv10005235m.g, Carubv10008397m.g, Carubv10013988m.g, Carubv10020850m.g, Carubv10013377m.g, Carubv10020889m.g, Carubv10019795m.g, Carubv10012042m.g, Carubv10019002m.g,
Carubv10024930m.g, Carubv10005311m.g, Carubv10011887m.g, Carubv10015417m.g, Carubv10026953m.g, Carubv10004360m.g, Carubv10025528m.g, Carubv10019591m.g, Carubv10008933m.g, Carubv10000192m.g, Carubv10025343m.g, Carubv10002929m.g, Carubv10015168m.g, Carubv10002177m.g, Carubv10005133m.g, Carubv10004971m.g, Carubv10010067m.g, Carubv10004614m.g, Carubv10014313m.g, Carubv10001220m.g, Carubv10010931m.g, Carubv10009869m.g, Carubv10016318m.g, Carubv10025700m.g, Carubv10008234m.g,
Carubv10024165m.g, Carubv10009878m.g, Carubv10012619m.g, Carubv10028423m.g, Carubv10028138m.g, Carubv10025843m.g, Carubv10028272m.g, Carubv10013101m.g, Carubv10013757m.g, Carubv10018897m.g, Carubv10015405m.g, Carubv10011523m.g, Carubv10017001m.g, Carubv10011706m.g, Carubv10028051m.g

Regulon: Carubv10003744m.g targets
